Subunit: SOX11
Organism: Homo sapiens

Predicted complexes listed under this subunit:
1. SOX1, SOX5, SOX6, SOX11 [hu.MAP3]
2. SOX1, SOX5, SOX6, SOX11, SOX13 [hu.MAP3]